A KEGG organism pathway
Organism: Streptomyces violaceus (Prokaryotes > Bacteria > Actinomycetota > Streptomyces)
Derived from the reference map by orthology, which does not show that the pathway is active here.

[Genes]
RI060_21255: single-stranded DNA-binding protein [K03111]
RI060_27430: single-stranded DNA-binding protein [K03111]
RI060_29045: single-stranded DNA-binding protein [K03111]
ssb (RI060_43415): single-stranded DNA-binding protein [K03111]
recF (RI060_21095): DNA replication/repair protein RecF [K03629]
recO (RI060_28610): DNA repair protein RecO [K03584]
recR (RI060_19005): recombination mediator RecR [K06187]
recA (RI060_10780): recombinase RecA [K03553]
polA (RI060_32035): DNA polymerase I [K02335; EC 2.7.7.7]
ruvA (RI060_34935): Holliday junction branch migration protein RuvA [K03550]
ruvB (RI060_34940): Holliday junction branch migration DNA helicase RuvB [K03551; EC 5.6.2.4]
ruvC (RI060_34930): crossover junction endodeoxyribonuclease RuvC [K01159; EC 3.1.21.10]
recG (RI060_11655): ATP-dependent DNA helicase RecG [K03655; EC 5.6.2.4]
RI060_27220: ATP-dependent RecD-like DNA helicase [K03581; EC 3.1.11.5]
dnaE (RI060_22800): DNA polymerase III subunit alpha [K02337; EC 2.7.7.7]
dnaE (RI060_31640): DNA polymerase III subunit alpha [K02337; EC 2.7.7.7]
dnaN (RI060_21105): DNA polymerase III subunit beta [K02338; EC 2.7.7.7]
RI060_22280: DNA polymerase III subunit gamma and tau [K02343; EC 2.7.7.7]
holA (RI060_28265): DNA polymerase III subunit delta [K02340; EC 2.7.7.7]
RI060_18670: DNA polymerase III subunit delta' [K02341; EC 2.7.7.7]
RI060_33190: DEDDh family exonuclease [K02342; EC 2.7.7.7]
RI060_08890: 3'-5' exonuclease [K02342; EC 2.7.7.7]
RI060_34860: 3'-5' exonuclease [K02342; EC 2.7.7.7]
RI060_35165: primosomal protein N' [K04066; EC 5.6.2.4]

This pathway is Homologous recombination - Streptomyces violaceus.
KEGG pathway sjn03440
Class: Genetic Information Processing > Replication and repair
